One subsystem of Hypericibacter-adhaerens (paromita98/RECONSTRUCTION-OF-GENOME-SCALE-METABOLIC-MODEL), a genome-scale metabolic model of Hypericibacter adhaerens: 13 reactions and 2 genes.

- S-Adenosyl-L-methionine + 3-Hexaprenyl-4,5-dihydroxybenzoate <-> H+ + S-Adenosyl-homocysteine + 3-Hexaprenyl-4-hydroxy-5-methoxybenzoate in the cytosol. S-adenosyl-L-methionine:3-hexaprenyl-4,5-dihydroxylate O-methyltransferase (EC 2.1.1.114), no gene assigned. KEGG R04711; MetaNetX MNXR94862.
- S-Adenosyl-L-methionine + 3-Demethylubiquinone-9 <-> S-Adenosyl-homocysteine + Ubiquinone-9 in the cytosol. S-adenosyl-L-methionine:2-nonaprenyl-3-methyl-5-hydroxy-6-methoxy-1,4-benzoquinone 3-O-methyltransferase (EC 2.1.1.64), encoded by NZ_CP042582_1_4710571_4711293. KEGG R07235; MetaNetX MNXR110921.
- S-Adenosyl-L-methionine + 2-Octaprenyl-3-methyl-5-hydroxy-6-methoxy-1,4-benzoquinol <-> H+ + S-Adenosyl-homocysteine + Ubiquinol-8 in the cytosol. 5-demethylubiquinone-8 methyltransferase (EC 2.1.1.64), encoded by NZ_CP042582_1_4710571_4711293. MetaNetX MNXR97527.
- S-Adenosyl-L-methionine + 2-Octaprenyl-3-methyl-5-hydroxy-6-methoxy-1,4-benzoquinone <-> H+ + S-Adenosyl-homocysteine + Ubiquinone-8 in the cytosol. 3-demethylubiquinone-9 3-o-methyltransferase (EC 2.1.1.64), encoded by NZ_CP042582_1_4710571_4711293. KEGG R05614; MetaNetX MNXR109714.
- S-Adenosyl-L-methionine + 2-Hexaprenyl-3-methyl-5-hydroxy-6-methoxy-1,4-benzoquinone <-> S-Adenosyl-homocysteine + Ubiquinone-6 in the cytosol. S-adenosyl-L-methionine:2-hexaprenyl-3-methyl-5-hydroxy-6-methoxy-1,4-benzoquinone 3-O-methyltransferase (EC 2.1.1.114), no gene assigned. KEGG R02175; MetaNetX MNXR107349.
- S-Adenosyl-L-methionine + 3-Polyprenyl-4,5-dihydroxybenzoate <-> H+ + S-Adenosyl-homocysteine + 3-Polyprenyl-4-hydroxy-5-methoxybenzoate in the cytosol. S-adenosyl-L-methionine:3-Polyprenyl-4,5-dihydroxylate5-O-methyltransferase (EC 2.1.1.114), no gene assigned.
- S-Adenosyl-L-methionine + 2-Polyprenyl-3-methyl-5-hydroxy-6-methoxy-1,4-benzoquinone <-> H+ + S-Adenosyl-homocysteine + Q in the cytosol. R08781 (EC 2.1.1.64), encoded by NZ_CP042582_1_4710571_4711293.
- S-Adenosyl-L-methionine + 2-Hexaprenyl-6-methoxy-1,4-benzoquinone -> H+ + S-Adenosyl-homocysteine + 2-Hexaprenyl-3-methyl-6-methoxy-1,4-benzoquinone in the cytosol. rxn03391 (EC 2.1.1.201), encoded by NZ_CP042582_1_5861525_5860770. KEGG R04983; MetaNetX MNXR109269.
- S-Adenosyl-L-methionine + 2-Octaprenyl-6-methoxy-1,4-benzoquinone -> H+ + S-Adenosyl-homocysteine + 2-Octaprenyl-3-methyl-6-methoxy-1,4-benzoquinone in the cytosol. rxn03397_c0 (EC 2.1.1.201), encoded by NZ_CP042582_1_5861525_5860770. KEGG R04990; MetaNetX MNXR105158.
- 4-Hydroxybenzoate + all-trans-Hexaprenyl diphosphate -> PPi + H+ + 3-Hexaprenyl-4-hydroxybenzoate in the cytosol. rxn03894 (EC 2.5.1.39), no gene assigned. KEGG R05616; MetaNetX MNXR100569.
- 4-Hydroxybenzoate + Solanesyl diphosphate -> PPi + H+ + Nonaprenyl-4-hydroxybenzoate in the cytosol. solanesyl-diphosphate:4-hydroxybenzoate nonaprenyltransferase (EC 2.5.1.39), no gene assigned. KEGG R07273; MetaNetX MNXR110956.
- S-Adenosyl-L-methionine + 2-Octaprenyl-6-methoxy-1,4-benzoquinol -> H+ + S-Adenosyl-homocysteine + 2-Octaprenyl3-methyl-6-methoxy- 1,4-benzoquinol in the cytosol. 2-Octaprenyl-6-methoxy-benzoquinol methylase (EC 2.1.1.201), encoded by NZ_CP042582_1_5861525_5860770.
- S-Adenosyl-L-methionine + 2-Polyprenyl-6-methoxy-1,4-benzoquinone -> H+ + S-Adenosyl-homocysteine + 2-Polyprenyl-3-methyl-6-methoxy-1,4-benzoquinone in the cytosol. R08774 (EC 2.1.1.201), encoded by NZ_CP042582_1_5861525_5860770.

Subsystem: ubiquinol-9 biosynthesis (eukaryotic)